# Glycine, serine and threonine metabolism - Natronosalvus rutilus
KEGG pathway sawl00260
Organism: Natronosalvus rutilus (Prokaryotes > Archaea > Methanobacteriota > Natronosalvus)
The steps and any description are KEGG's general ones. This genome's genes are matched to them by orthology.
Class: Metabolism > Amino acid metabolism

Serine is derived from 3-phospho-D-glycerate, an intermediate of glycolysis, and glycine is derived from serine. Threonine is an essential amino acid, which animals cannot synthesize. In bacteria and plants, threonine is derived from aspartate.

## Threonine biosynthesis, aspartate => homoserine => threonine (module M00018, complete in this genome)
(1) L-Aspartate => 4-Phospho-L-aspartate. ATP + L-Aspartate <=> ADP + 4-Phospho-L-aspartate (R00480, EC 2.7.2.4). Catalysed by aspartate kinase: NGM29_01095.
(2) 4-Phospho-L-aspartate => L-Aspartate 4-semialdehyde. L-Aspartate 4-semialdehyde + Orthophosphate + NADP+ <=> 4-Phospho-L-aspartate + NADPH + H+ (R02291, EC 1.2.1.11). Catalysed by aspartate-semialdehyde dehydrogenase: asd (NGM29_13545).
(3) L-Aspartate 4-semialdehyde <=> L-Homoserine. L-Homoserine + NAD+ <=> L-Aspartate 4-semialdehyde + NADH + H+ (R01773, EC 1.1.1.3). Catalysed by homoserine dehydrogenase: NGM29_09230. Alternatively: L-Homoserine + NADP+ <=> L-Aspartate 4-semialdehyde + NADPH + H+ (R01775, EC 1.1.1.3). Catalysed by homoserine dehydrogenase: NGM29_09230.
(4) L-Homoserine => O-Phospho-L-homoserine. ATP + L-Homoserine <=> ADP + O-Phospho-L-homoserine (R01771, EC 2.7.1.39). Catalysed by homoserine kinase: NGM29_01655.
(5) O-Phospho-L-homoserine => L-Threonine. O-Phospho-L-homoserine + H2O <=> L-Threonine + Orthophosphate (R01466, EC 4.2.3.1). Catalysed by threonine synthase: thrC (NGM29_01800), NGM29_02155, thrC (NGM29_06775), NGM29_12780, NGM29_17980.

## Glycine cleavage system (module M00621, complete in this genome)
(1) Glycine + Lipoylprotein <=> [Protein]-S8-aminomethyldihydrolipoyllysine + CO2 (R03425, EC 1.4.4.2). Catalysed by glycine cleavage system P protein (glycine dehydrogenase) subunit 1: gcvPA (NGM29_11110); glycine cleavage system P protein (glycine dehydrogenase) subunit 2: gcvPB (NGM29_11115).
(2) [Protein]-S8-aminomethyldihydrolipoyllysine + Tetrahydrofolate <=> Dihydrolipoylprotein + 5,10-Methylenetetrahydrofolate + Ammonia (R04125, EC 2.1.2.10). Catalysed by glycine cleavage system T protein (aminomethyltransferase): NGM29_02125, gcvT (NGM29_11075).
(3) Dihydrolipoylprotein => Lipoylprotein. Dihydrolipoylprotein + NAD+ <=> Lipoylprotein + NADH + H+ (R03815, EC 1.8.1.4). Catalysed by dihydrolipoyl dehydrogenase: lpdA (NGM29_03020), lpdA (NGM29_18885).
(4) From the substrate of step 2: Glycine + Tetrahydrofolate => Ammonia + 5,10-Methylenetetrahydrofolate. Glycine + Tetrahydrofolate + NAD+ <=> 5,10-Methylenetetrahydrofolate + Ammonia + CO2 + NADH + H+ (R01221, EC 1.4.1.27). Catalysed by glycine cleavage system P protein (glycine dehydrogenase) subunit 1: gcvPA; glycine cleavage system P protein (glycine dehydrogenase) subunit 2: gcvPB; dihydrolipoyl dehydrogenase: lpdA; glycine cleavage system T protein (aminomethyltransferase): NGM29_02125, gcvT; glycine cleavage system H protein: gcvH (NGM29_11070).

## Cysteine biosynthesis, homocysteine + serine => cysteine (module M00338, complete in this genome)
(1) L-Serine + L-Homocysteine => L-Cystathionine. L-Serine + L-Homocysteine <=> L-Cystathionine + H2O (R01290, EC 4.2.1.22). Catalysed by cystathionine beta-synthase: NGM29_05675.
(2) L-Cystathionine <=> L-Cysteine. L-Cystathionine + H2O <=> L-Cysteine + Ammonia + 2-Oxobutanoate (R01001, EC 4.4.1.1). Catalysed by cystathionine gamma-lyase: NGM29_14825, NGM29_13500.

## Serine biosynthesis, glycerate-3P => serine (module M00020, partly present)
(1) 3-Phospho-D-glycerate <=> 3-Phosphonooxypyruvate. 3-Phospho-D-glycerate + NAD+ <=> 3-Phosphonooxypyruvate + NADH + H+ (R01513, EC 1.1.1.95). Catalysed by D-3-phosphoglycerate dehydrogenase / 2-oxoglutarate reductase: serA (NGM29_03900).
(2) 3-Phosphonooxypyruvate <=> O-Phospho-L-serine. Reaction R04173. No gene is listed for this step.
(3) O-Phospho-L-serine => L-Serine. O-Phospho-L-serine + H2O <=> L-Serine + Orthophosphate (R00582, EC 3.1.3.3). Catalysed by phosphoserine phosphatase: serB (NGM29_02330).

## Further reactions
* L-Aspartate 4-semialdehyde => L-2,4-Diaminobutanoate. L-Glutamate + L-Aspartate 4-semialdehyde <=> 2-Oxoglutarate + L-2,4-Diaminobutanoate (R06977, EC 2.6.1.76). Catalysed by diaminobutyrate-2-oxoglutarate transaminase: NGM29_03420, NGM29_19945.
* Glycine <=> L-Serine. 5,10-Methylenetetrahydrofolate + Glycine + H2O <=> Tetrahydrofolate + L-Serine (R00945, EC 2.1.2.1). Catalysed by glycine hydroxymethyltransferase: NGM29_13070.
* L-Serine => Pyruvate. L-Serine <=> Pyruvate + Ammonia (R00220, EC 4.3.1.19). Catalysed by threonine dehydratase: ilvA (NGM29_03025), ilvA (NGM29_03450), ilvA (NGM29_04885).
* Ectoine => N(alpha)-Acetyl-L-2,4-diaminobutyrate. Ectoine + H2O <=> N(alpha)-Acetyl-L-2,4-diaminobutyrate (R09800, EC 3.5.4.44). Catalysed by ectoine hydrolase: NGM29_03470.
* 5-Hydroxyectoine <=> (2S,3S)-2-Acetamido-3-hydroxy-4-aminobutyrate. 5-Hydroxyectoine + H2O <=> (2S,3S)-2-Acetamido-3-hydroxy-4-aminobutyrate (R13638, EC 3.5.4.44). Catalysed by ectoine hydrolase: NGM29_03470.
* L-Threonine <=> Glycine. L-Threonine <=> Glycine + Acetaldehyde (R00751, EC 4.1.2.48). Catalysed by threonine aldolase: ltaE (NGM29_02305).
* Glycine <=> Glyoxylate. Glycine + 2-Oxoglutarate <=> Glyoxylate + L-Glutamate (R00372, EC 2.6.1.44). Catalysed by alanine-glyoxylate transaminase / serine-glyoxylate transaminase / serine-pyruvate transaminase: NGM29_14560.
* Glycine <=> L-Allothreonine. L-Allothreonine <=> Glycine + Acetaldehyde (R06171, EC 4.1.2.48). Catalysed by threonine aldolase: ltaE.
* L-Threonine => 2-Oxobutanoate. L-Threonine <=> 2-Oxobutanoate + Ammonia (R00996, EC 4.3.1.19). Catalysed by threonine dehydratase: ilvA.
* L-Serine <=> Hydroxypyruvate. L-Serine + Pyruvate <=> Hydroxypyruvate + L-Alanine (R00585, EC 2.6.1.51). Catalysed by alanine-glyoxylate transaminase / serine-glyoxylate transaminase / serine-pyruvate transaminase: NGM29_14560.
* L-Serine <=> Glycine. L-Serine + Glyoxylate <=> Hydroxypyruvate + Glycine (R00588, EC 2.6.1.45). Catalysed by alanine-glyoxylate transaminase / serine-glyoxylate transaminase / serine-pyruvate transaminase: NGM29_14560.
* L-Serine => L-Cysteine. L-Serine + Hydrogen sulfide <=> L-Cysteine + H2O (R00891, EC 4.2.1.22). Catalysed by cystathionine beta-synthase: NGM29_05675.
* L-Serine => L-Tryptophan. L-Serine + Indoleglycerol phosphate <=> L-Tryptophan + D-Glyceraldehyde 3-phosphate + H2O (R02722, EC 4.2.1.20). Catalysed by tryptophan synthase alpha chain: trpA (NGM29_18120); tryptophan synthase beta chain: trpB (NGM29_18125).
* D-Glycerate => 2-Phospho-D-glycerate. D-Glycerate + ATP <=> 2-Phospho-D-glycerate + ADP (R08572, EC 2.7.1.165). Catalysed by glycerate 2-kinase: NGM29_15050.
* 2-Phospho-D-glycerate <=> 3-Phospho-D-glycerate (R01518, EC 5.4.2.11, 5.4.2.12). Catalysed by 2,3-bisphosphoglycerate-dependent phosphoglycerate mutase: NGM29_01085; 2,3-bisphosphoglycerate-independent phosphoglycerate mutase: gpmI (NGM29_02590).

## Modules complete in this genome
* Cysteine biosynthesis, homocysteine + serine => cysteine (M00338)
* Threonine biosynthesis, aspartate => homoserine => threonine (M00018)
* Glycine cleavage system (M00621)
